Organism: Micromonospora citrea. Proteins placed by automatic annotation (unreviewed entries).

Member: assimilatory sulfite reductase (ferredoxin) (EC 1.8.7.1). Genes: GA0070606_4026 (A0A1C6VEH4)
  hydrogen sulfide + 6 oxidized [2Fe-2S]-[ferredoxin] + 3 H2O = sulfite + 6 reduced [2Fe-2S]-[ferredoxin] + 7 H(+) [RHEA:23132]

Pathway: nitrate reduction (assimilation) (nitrogen metabolism) in Micromonospora citrea.
